Organism: Alicyclobacillus acidocaldarius subsp. acidocaldarius DSM 446. Proteins placed by automatic annotation (unreviewed entries).

Sub-pathway: 4-methyl-5-(2-phosphoethyl)-thiazole from 5-(2-hydroxyethyl)-4-methylthiazole
Step 1 of 1: hydroxyethylthiazole kinase (EC 2.7.1.50). Genes: thiM (Aaci_1933, C8WXY3)
  5-(2-hydroxyethyl)-4-methylthiazole + ATP = 4-methyl-5-(2-phosphooxyethyl)-thiazole + ADP + H(+) [RHEA:24212]

Sub-pathway: thiamine phosphate from 4-amino-2-methyl-5-diphosphomethylpyrimidine and 4-methyl-5-(2-phosphoethyl)-thiazole
Step 1 of 1: thiamine phosphate synthase (EC 2.5.1.3). Genes: thiE (Aaci_2484, C8WSK5), thiE (Aaci_1934, C8WXY4)
  4-methyl-5-(2-phosphooxyethyl)-thiazole + 4-amino-2-methyl-5-(diphosphooxymethyl)pyrimidine + H(+) = thiamine phosphate + diphosphate [RHEA:22328]
  2-(2-carboxy-4-methylthiazol-5-yl)ethyl phosphate + 4-amino-2-methyl-5-(diphosphooxymethyl)pyrimidine + 2 H(+) = thiamine phosphate + CO2 + diphosphate [RHEA:47848]
  2-[(2R,5Z)-2-carboxy-4-methylthiazol-5(2H)-ylidene]ethyl phosphate + 4-amino-2-methyl-5-(diphosphooxymethyl)pyrimidine + 2 H(+) = thiamine phosphate + CO2 + diphosphate [RHEA:47844]

Sub-pathway: thiamine diphosphate from thiamine phosphate
Step 1 of 1: thiamine-phosphate kinase (EC 2.7.4.16). Genes: thiL (Aaci_0368, C8WRZ3)
  thiamine phosphate + ATP = thiamine diphosphate + ADP [RHEA:15913]

Not placed at a step:
Member: glycine oxidase (EC 1.4.3.19). Genes: Aaci_2483 (C8WSK4)
  glycine + O2 + H2O = glyoxylate + H2O2 + NH4(+) [RHEA:11532]
Member: tRNA uracil 4-sulfurtransferase (EC 2.8.1.4). Genes: thiI (Aaci_1262, C8WW19)
  [ThiI sulfur-carrier protein]-S-sulfanyl-L-cysteine + a uridine in tRNA + 2 reduced [2Fe-2S]-[ferredoxin] + ATP + H(+) = [ThiI sulfur-carrier protein]-L-cysteine + a 4-thiouridine in tRNA + 2 oxidized [2Fe-2S]-[ferredoxin] + AMP + diphosphate [RHEA:24176]
  [ThiS sulfur-carrier protein]-C-terminal Gly-Gly-AMP + S-sulfanyl-L-cysteinyl-[cysteine desulfurase] + AH2 = [ThiS sulfur-carrier protein]-C-terminal-Gly-aminoethanethioate + L-cysteinyl-[cysteine desulfurase] + A + AMP + 2 H(+) [RHEA:43340]
Member: phosphomethylpyrimidine synthase (EC 4.1.99.17). Genes: thiC (Aaci_2653, C8WTR5)
  5-amino-1-(5-phospho-beta-D-ribosyl)imidazole + S-adenosyl-L-methionine = 4-amino-2-methyl-5-(phosphooxymethyl)pyrimidine + CO + 5'-deoxyadenosine + formate + L-methionine + 3 H(+) [RHEA:24840]
Member: thiazole synthase (EC 2.8.1.10). Genes: thiG (Aaci_2481, C8WSK2)
  [ThiS sulfur-carrier protein]-C-terminal-Gly-aminoethanethioate + 2-iminoacetate + 1-deoxy-D-xylulose 5-phosphate = [ThiS sulfur-carrier protein]-C-terminal Gly-Gly + 2-[(2R,5Z)-2-carboxy-4-methylthiazol-5(2H)-ylidene]ethyl phosphate + 2 H2O + H(+) [RHEA:26297]
Member: aminopyrimidine aminohydrolase (EC 3.5.99.2). Genes: Aaci_1931 (C8WXY1)
  4-amino-5-aminomethyl-2-methylpyrimidine + H2O = 4-amino-5-hydroxymethyl-2-methylpyrimidine + NH4(+) [RHEA:31799]
  thiamine + H2O = 5-(2-hydroxyethyl)-4-methylthiazole + 4-amino-5-hydroxymethyl-2-methylpyrimidine + H(+) [RHEA:17509]

Pathway: thiamine diphosphate biosynthesis (cofactor biosynthesis) in Alicyclobacillus acidocaldarius subsp. acidocaldarius DSM 446.
